Aromatic amino acid biosynthesis in Halarchaeum sp. CBA1220

Genome GCF_003721175.2 (Euryarchaeota); 15 of 23 orthologous groups present.

- AroD, 3-dehydroquinate dehydratase (COG0710; EC 4.2.1.10): EFA46_RS06075 (WP_123074156.1, 226 aa), EFA46_RS13500 (WP_123079178.1, 244 aa)
- AroE, Shikimate 5-dehydrogenase (COG0169; EC 1.1.1.25): EFA46_RS06695 (WP_123074039.1, 265 aa)
- AroK2, Archaeal shikimate kinase (COG1685; EC 2.7.1.71): EFA46_RS10270 (WP_123076090.1, 283 aa)
- AroA, 5-enolpyruvylshikimate-3-phosphate synthase (COG0128; EC 2.5.1.19): EFA46_RS10330 (WP_123076066.1, 428 aa)
- AroC, Chorismate synthase (COG0082; EC 4.2.3.5): EFA46_RS10335 (WP_123076064.1, 392 aa)
- PheA, Chorismate mutase (COG1605; EC 5.4.99.5): EFA46_RS10275 (WP_176969863.1, 91 aa)
- PheA2, Prephenate dehydratase (COG0077; EC 4.2.1.51): EFA46_RS03355 (WP_123074764.1, 269 aa)
- TyrA, Prephenate dehydrogenase (COG0287; EC 1.3.1.12): EFA46_RS10310 (WP_123076074.1, 247 aa)
- TrpE, Anthranilate/para-aminobenzoate synthases component I (COG0147): EFA46_RS01555 (WP_123075400.1, 529 aa), EFA46_RS06685 (WP_123074041.1, 496 aa)
- PabA, Anthranilate/para-aminobenzoate synthase component II (glutamine amidotransferase) (COG0512): EFA46_RS01560 (WP_123075398.1, 193 aa), EFA46_RS06680 (WP_123074042.1, 213 aa)
- TrpD, Anthranilate phosphoribosyltransferase glycosyltransferase domain (COG0547; EC 2.4.2.18): EFA46_RS01545 (WP_123075404.1, 334 aa), EFA46_RS02045 (WP_123075230.1, 361 aa)
- TrpF, Phosphoribosylanthranilate isomerase (COG0135; EC 5.3.1.24): EFA46_RS01550 (WP_123075402.1, 222 aa)
- TrpC, Indole-3-glycerol phosphate synthase (COG0134; EC 4.1.1.48): EFA46_RS06170 (WP_123074137.1, 256 aa)
- TrpA, Tryptophan synthase alpha chain (COG0159; EC 4.2.1.20): EFA46_RS06160 (WP_123074139.1, 277 aa)
- TrpB, Tryptophan synthase beta chain (COG0133; EC 4.2.1.20): EFA46_RS02115 (WP_123075205.1, 383 aa), EFA46_RS06165 (WP_255494099.1, 389 aa)
Not found in this genome: AroGA (COG2876), AroG1 (COG0722), AroG2 (COG3200), AroB (COG0337), AroQ (COG0757), AroK (COG0703), AroH (COG4401), TrpB2 (COG1350)
